Protoporphyrin-IX biosynthesis in Methylobacterium phyllostachyos

Class: Porphyrin-containing compound metabolism. Proteins placed by automatic annotation (unreviewed entries).

Sub-pathway: 5-aminolevulinate from glycine
Step 1 of 1: 5-aminolevulinate synthase (EC 2.3.1.37). Genes: SAMN05216360_109262 (A0A1H0CRG8), SAMN05216360_12037 (A0A1H0IVC4)
  succinyl-CoA + glycine + H(+) = 5-aminolevulinate + CO2 + CoA [RHEA:12921]

Sub-pathway: coproporphyrinogen-III from 5-aminolevulinate
Step 1 of 4: porphobilinogen synthase (EC 4.2.1.24). Genes: SAMN05216360_10640 (A0A1G9Z170)
  2 5-aminolevulinate = porphobilinogen + 2 H2O + H(+) [RHEA:24064]
Step 2 of 4: hydroxymethylbilane synthase (EC 2.5.1.61). Genes: hemC (SAMN05216360_106208, A0A1G9ZCR1)
  4 porphobilinogen + H2O = hydroxymethylbilane + 4 NH4(+) [RHEA:13185]
Step 4 of 4: uroporphyrinogen decarboxylase (EC 4.1.1.37). Genes: hemE (SAMN05216360_107207, A0A1H0AHW3)
  uroporphyrinogen III + 4 H(+) = coproporphyrinogen III + 4 CO2 [RHEA:19865]

Sub-pathway: protoporphyrin-IX from protoporphyrinogen-IX
Step 1 of 1. Genes: SAMN05216360_107208 (A0A1H0AIV4)
  protoporphyrinogen IX + 3 A = protoporphyrin IX + 3 AH2 [RHEA:62000]
